Organism: Pusillibacter faecalis. Proteins placed by automatic annotation (unreviewed entries).

Sub-pathway: D-ribose 5-phosphate from beta-D-ribopyranose
Step 2 of 2: ribokinase (EC 2.7.1.15). Genes: rbsK_1 (MM59RIKEN_12880, A0A810Q6Q1), rbsK_2 (MM59RIKEN_29080, A0A810QBG4)
  D-ribose + ATP = D-ribose 5-phosphate + ADP + H(+) [RHEA:13697]

Pathway: D-ribose degradation (carbohydrate metabolism) in Pusillibacter faecalis.
